Guanine degradation in Peptoniphilus indolicus ATCC 29427

Class: Purine metabolism. Proteins placed by automatic annotation (unreviewed entries).

Other members. Genes: guaD (HMPREF9129_0963, G4D3I3)
